Ribosome - Desulfurococcus mucosus
KEGG pathway dmu03010
Organism: Desulfurococcus mucosus (Prokaryotes > Archaea > Thermoproteota > Desulfurococcus)
The steps and any description are KEGG's general ones. This genome's genes are matched to them by orthology.
Only part of this genome's gene assignments is listed here.
Class: Genetic Information Processing > Translation

Genes:
  Desmu_1109: LSU ribosomal protein L1P [K02863]
  Desmu_1108: LSU ribosomal protein L10P [K02864]
  Desmu_1169: LSU ribosomal protein L14P [K02874]
  Desmu_1160: LSU ribosomal protein L18P [K02881]
  Desmu_1353: LSU ribosomal protein L18AE [K02883]
  Desmu_1172: LSU ribosomal protein L29P [K02904]
  Desmu_1364: LSU ribosomal protein L30E [K02908]
  Desmu_1154: LSU ribosomal protein L34E [K02915]
  Desmu_1279: LSU ribosomal protein L37E [K02922]
  Desmu_0932: LSU ribosomal protein L44E [K02929]
  Desmu_1120: SSU ribosomal protein S19E [K02966]
  Desmu_0933: SSU ribosomal protein S27E [K02978]
  Desmu_0867: SSU ribosomal protein S30E [K02983]
  Desmu_1159: SSU ribosomal protein S5P [K02988]
  Desmu_1340: SSU ribosomal protein S6E [K02991]
  Desmu_0129: SSU ribosomal protein S8E [K02995]
